Pyrimidine salvage in Pseudopuniceibacterium antarcticum HQ09

Genome GCF_014899185.1 (Alphaproteobacteria); 8 of 11 orthologous groups present.

- Cdd, Cytidine deaminase (COG0295; EC 3.5.4.5): F3W81_RS00740 (WP_193081698.1, 130 aa)
  (1) cytidine + H2O + H(+) = uridine + NH4(+). (2) 2'-deoxycytidine + H2O + H(+) = 2'-deoxyuridine + NH4(+)
- SsnA, Cytosine deaminase (COG0402; EC 3.5.4.1): F3W81_RS00045 (WP_193081487.1, 503 aa), F3W81_RS03555 (WP_193082291.1, 438 aa), F3W81_RS08010 (WP_193083084.1, 476 aa), F3W81_RS08015 (WP_193083085.1, 393 aa), F3W81_RS08555 (WP_193083175.1, 501 aa), F3W81_RS09045 (WP_193083263.1, 413 aa), F3W81_RS10910 (WP_193079197.1, 461 aa), F3W81_RS11335 (WP_193079270.1, 402 aa), F3W81_RS12500 (WP_193079486.1, 431 aa), F3W81_RS12510 (WP_193079488.1, 446 aa), F3W81_RS15560 (WP_193080070.1, 454 aa), F3W81_RS17680 (WP_193080648.1, 431 aa)
  cytosine + H2O + H(+) = uracil + NH4(+)
- Upp, Uracil phosphoribosyltransferase (COG0035; EC 2.4.2.9): F3W81_RS00760 (WP_193081705.1, 215 aa)
  UMP + diphosphate = 5-phospho-alpha-D-ribose 1-diphosphate + uracil
- DeoA, Thymidine phosphorylase (COG0213; EC 2.4.2.4): F3W81_RS00745 (WP_193081700.1, 436 aa)
  thymidine + phosphate = 2-deoxy-alpha-D-ribose 1-phosphate + thymine
- NrdA, Ribonucleotide reductase alpha subunit (COG0209; EC 1.17.4.1): F3W81_RS03000 (WP_193082192.1, 1215 aa), F3W81_RS20500 (WP_193081437.1, 762 aa)
  a 2'-deoxyribonucleoside 5'-diphosphate + [thioredoxin]-disulfide + H2O = a ribonucleoside 5'-diphosphate + [thioredoxin]-dithiol
- Tdk, Thymidine kinase (COG1435; EC 2.7.1.21): F3W81_RS10745 (WP_193079167.1, 196 aa)
  thymidine + ATP = dTMP + ADP + H(+)
- Udp, Uridine phosphorylase (COG2820; EC 2.4.2.3): F3W81_RS00310 (WP_193081563.1, 256 aa), F3W81_RS01175 (WP_193081798.1, 254 aa)
  uridine + phosphate = alpha-D-ribose 1-phosphate + uracil
- URH1, Pyrimidine-specific ribonucleoside hydrolase (COG1957; EC 3.2.2.8): F3W81_RS03170 (WP_193082224.1, 316 aa), F3W81_RS03550 (WP_193082290.1, 294 aa), F3W81_RS05075 (WP_193082563.1, 312 aa)
  a pyrimidine ribonucleoside + H2O = a pyrimidine nucleobase + D-ribose
Not found in this genome: PyrR (COG2065), Udk (COG0572), NrdB (COG0208)
